CDP-diacylglycerol biosynthesis in Halomonas salipaludis

Class: Phospholipid metabolism. Proteins placed by automatic annotation (unreviewed entries).

Sub-pathway: CDP-diacylglycerol from sn-glycerol 3-phosphate
Step 1 of 3: glycerol-3-phosphate 1-O-acyltransferase (EC 2.3.1.15). Genes: CK498_15015 (A0A2A2ERY2)
  sn-glycerol 3-phosphate + an acyl-CoA = a 1-acyl-sn-glycero-3-phosphate + CoA [RHEA:15325]
Step 3 of 3: phosphatidate cytidylyltransferase (EC 2.7.7.41). Genes: CK498_13595 (A0A2A2ETH8)
  a 1,2-diacyl-sn-glycero-3-phosphate + CTP + H(+) = a CDP-1,2-diacyl-sn-glycerol + diphosphate [RHEA:16229]
